Flp/Tad pili in Pseudopedobacter saltans DSM 12145

Genome GCF_000190735.1 (Bacteroidota); 1 of 12 orthologous groups present.

- TadD, Flp/Tad pilus assembly pilotin TadD, contains TPR repeats (COG5010): PEDSA_RS05300 (WP_013632130.1, 393 aa), PEDSA_RS14425 (WP_013633890.1, 517 aa)
Not found in this genome: CpaA (COG4960), CpaB (COG3745), CpaC (COG4964), CpaE (COG4963), CpaF (COG4962), Flp (COG3847), RcpB (COG6008), TadB (COG4965), TadC (COG2064), TadE (COG4961), TadF (COG6007)
